MapMan bin: Protein biosynthesis > ribosome biogenesis > small ribosomal subunit (SSU) > SSU processome > pre-40S ribosomal subunit nuclear assembly > UtpA module
Species: Setaria italica
Database: MapMan bin assignment (PLAZA 5.0)
Identifier: 17.1.3.2.1.2
Parent bin: Protein biosynthesis > ribosome biogenesis > small ribosomal subunit (SSU) > SSU processome > pre-40S ribosomal subunit nuclear assembly
Child terms with annotated genes: Protein biosynthesis > ribosome biogenesis > small ribosomal subunit (SSU) > SSU processome > pre-40S ribosomal subunit nuclear assembly > UtpA module > assembly factor (UTP4/PCN) (1); Protein biosynthesis > ribosome biogenesis > small ribosomal subunit (SSU) > SSU processome > pre-40S ribosomal subunit nuclear assembly > UtpA module > assembly factor (UTP10) (1); Protein biosynthesis > ribosome biogenesis > small ribosomal subunit (SSU) > SSU processome > pre-40S ribosomal subunit nuclear assembly > UtpA module > assembly factor (SWA1) (1)

Protein biosynthesis > ribosome biogenesis > small ribosomal subunit (SSU) > SSU processome > pre-40S ribosomal subunit nuclear assembly > UtpA module > assembly factor (UTP4/PCN) (1):
Seita.9G102800

Protein biosynthesis > ribosome biogenesis > small ribosomal subunit (SSU) > SSU processome > pre-40S ribosomal subunit nuclear assembly > UtpA module > assembly factor (UTP10) (1):
Seita.7G187400

Protein biosynthesis > ribosome biogenesis > small ribosomal subunit (SSU) > SSU processome > pre-40S ribosomal subunit nuclear assembly > UtpA module > assembly factor (SWA1) (1):
Seita.7G244600
